L-leucine biosynthesis in Mobiluncus curtisii ATCC 43063

Class: Amino-acid biosynthesis. Proteins placed by automatic annotation (unreviewed entries).

Sub-pathway: L-leucine from 3-methyl-2-oxobutanoate
Step 1 of 4: 2-isopropylmalate synthase (EC 2.3.3.13). Genes: leuA (HMPREF0573_11491, D6ZGQ2)
  3-methyl-2-oxobutanoate + acetyl-CoA + H2O = (2S)-2-isopropylmalate + CoA + H(+) [RHEA:21524]
Step 2 of 4: 3-isopropylmalate dehydratase (EC 4.2.1.33). Genes: leuC (HMPREF0573_11189, D6ZFV0), leuD (HMPREF0573_11190, D6ZFV1)
  (2R,3S)-3-isopropylmalate = (2S)-2-isopropylmalate [RHEA:32287]
Step 3 of 4: 3-isopropylmalate dehydrogenase (EC 1.1.1.85). Genes: leuB (HMPREF0573_11482, D6ZGP3)
  (2R,3S)-3-isopropylmalate + NAD(+) = 4-methyl-2-oxopentanoate + CO2 + NADH [RHEA:32271]
Step 4 of 4: branched-chain-amino-acid transaminase (EC 2.6.1.42). Genes: ilvE (HMPREF0573_11483, D6ZGP4)
  L-valine + 2-oxoglutarate = 3-methyl-2-oxobutanoate + L-glutamate [RHEA:24813]
  L-leucine + 2-oxoglutarate = 4-methyl-2-oxopentanoate + L-glutamate [RHEA:18321]
  L-isoleucine + 2-oxoglutarate = (S)-3-methyl-2-oxopentanoate + L-glutamate [RHEA:24801]
